A KEGG organism pathway
Organism: Leptospira milleri (Prokaryotes > Bacteria > Spirochaetota > Leptospira)
Derived from the reference map by orthology, which does not show that the pathway is active here.
Only part of this genome's gene assignments is listed here.

Genes:
* ppk1 (AB3N58_02595): polyphosphate kinase [K00937; EC 2.7.4.1]
* pnp (AB3N58_06995): polyribonucleotide nucleotidyltransferase [K00962; EC 2.7.7.8]
* pcnB (AB3N58_06205): poly(A) polymerase [K00970; EC 2.7.7.19]
* eno (AB3N58_07865): enolase 1/2/3 [K01689; EC 4.2.1.11]
* rho (AB3N58_04665): transcription termination factor Rho [K03628]
* AB3N58_11660: ATP-dependent DNA helicase RecQ [K03654; EC 5.6.2.4]
* hfq (AB3N58_02105): host factor-I protein [K03666]
* dnaK (AB3N58_15655): molecular chaperone DnaK [K04043]
* groL (AB3N58_10925): chaperonin GroEL [K04077; EC 5.6.1.7]
* AB3N58_17125: DEAD/DEAH box helicase [K05592; EC 5.6.2.7]
* AB3N58_00100: ribonuclease R family protein [K12573; EC 3.1.13.1]

Name of this pathway: RNA degradation - Leptospira milleri
KEGG pathway lmil03018
Class: Genetic Information Processing > Folding, sorting and degradation
